# External stimuli response > light > UV-A/blue light > PLP-mediated photoperception > photoreceptor *(PLP)

Organism: Solanum tuberosum
Source: MapMan bin assignment (Mercator4 v7, UniTato)

Genes assigned to this bin (2):
- Soltu.DM.01G008480
- Soltu.DM.05G006390

Identifier: 26.1.2.4.1
Parent bin: External stimuli response > light > UV-A/blue light > PLP-mediated photoperception
